Pathway: Acarbose and validamycin biosynthesis - Zoogloeaceae bacteirum Par-f-2
KEGG pathway zpa00525
Organism: Zoogloeaceae bacteirum Par-f-2 (Prokaryotes > Bacteria > Betaproteobacteria > unclassified Zoogloeaceae)
Projected from a reference pathway through KEGG orthologs, so not all of it need apply to this organism.
Class: Metabolism > Biosynthesis of other secondary metabolites

## Reactions
- D-Glucose 1-phosphate => dTDP-glucose. dTTP + D-Glucose 1-phosphate <=> Diphosphate + dTDP-glucose (R02328, EC 2.7.7.24). Catalysed by glucose-1-phosphate thymidylyltransferase: rfbA (C3497_01460).
- dTDP-glucose => dTDP-4-oxo-6-deoxy-D-glucose. dTDP-glucose <=> dTDP-4-oxo-6-deoxy-D-glucose + H2O (R06513, EC 4.2.1.46). Catalysed by dTDP-glucose 4,6-dehydratase: rfbB (C3497_00305).
